A KEGG organism pathway
Organism: Rasiella rasia (Prokaryotes > Bacteria > Bacteroidota > Rasiella)
The steps and any description are KEGG's general ones. This genome's genes are matched to them by orthology.
Only part of this genome's gene assignments is listed here.

Reactions
* L-Glutamate => 2-Oxoglutarate. L-Glutamate + NAD+ + H2O <=> 2-Oxoglutarate + Ammonia + NADH + H+ (R00243, EC 1.4.1.2). Catalysed by glutamate dehydrogenase: G5B37_06805.
* Taurine => 5-L-Glutamyl-taurine. (5-L-Glutamyl)-peptide + Taurine <=> Peptide + 5-L-Glutamyl-taurine (R01687, EC 2.3.2.2). Catalysed by gamma-glutamyltranspeptidase / glutathione hydrolase: ggt (G5B37_01280).

This pathway is Taurine and hypotaurine metabolism - Rasiella rasia.
KEGG pathway mgel00430
Class: Metabolism > Metabolism of other amino acids
